Organism: Alteromonas naphthalenivorans. Proteins placed by automatic annotation (unreviewed entries).

Sub-pathway: D-alanine from L-alanine
Step 1 of 1: alanine racemase (EC 5.1.1.1). Genes: ambt_15750 (F5ZEW0)
  L-alanine = D-alanine [RHEA:20249]

Pathway: D-alanine biosynthesis (amino-acid biosynthesis) in Alteromonas naphthalenivorans.
